Mycobacterium avium subsp. paratuberculosis Telford

Carbohydrate-active enzymes of this genome, by CAZy family (locus or protein name [GenBank protein]).
Taxonomy ID: 1770
Lineage: cellular organisms; Bacteria; Bacillati; Actinomycetota; Actinomycetes; Mycobacteriales; Mycobacteriaceae; Mycobacterium; Mycobacterium avium complex (MAC); Mycobacterium avium
Glycoside Hydrolases (GH) in 36 proteins; GlycosylTransferases (GT) in 54 proteins; Carbohydrate Esterases (CE) in 19 proteins; Carbohydrate-Binding Modules (CBM) in 5 proteins

GH3
  EGA31_22345 [AZP83383.1]
  EGA31_22035 [AZP83327.1]
GH5
  EGA31_01515 [AZP79803.1]
GH6
  EGA31_01485 [AZP79799.1]
GH13
  EGA31_16465 [AZP82371.1]
  EGA31_07920 (TreY) [AZP80908.1]
  EGA31_12275 [AZP81655.1]
  EGA31_22835 (TreS) [AZP83471.1]
GH15
  EGA31_15345 [AZP82182.1]
  EGA31_08520 [AZP81013.1]
GH16
  EGA31_21420 [AZP83225.1]
  EGA31_11885 [AZP81590.1]
GH38
  EGA31_19240 [AZP82840.1]
GH57
  EGA31_04020 [AZP80235.1]
GH65
  EGA31_01800 [AZP79851.1]
GH76
  EGA31_21105 [AZP83179.1]
GH77
  EGA31_09210 (MalQ) [AZP81131.1]
GH92
  EGA31_18995 [AZP82808.1]
GH176
  EGA31_14270 [AZP81997.1]
GH178
  EGA31_11865 [AZP81586.1]
GH183
  EGA31_14220 [AZP83796.1]
  EGA31_18715 [AZP82759.1]
  EGA31_01510 [AZP79802.1]
GHnc
  EGA31_23350 [AZP83943.1]
  EGA31_12175 [AZP83765.1]
  EGA31_15230 [AZP82165.1]
  EGA31_04305 [AZP83642.1]
  EGA31_13435 [AZP83783.1]
  EGA31_17455 [AZP83851.1]
  EGA31_15630 [AZP82229.1]
  EGA31_15970 [AZP82281.1]
  EGA31_11850 [AZP81583.1]
GT1
  EGA31_07695 [AZP80868.1]
  EGA31_13590 (fragment) [AZP81881.1]
  EGA31_13595 (fragment) [AZP81882.1]
  EGA31_03455 [AZP80139.1]
  EGA31_21655 [AZP83266.1]
  EGA31_05165 [AZP80434.1]
  EGA31_05060 [AZP80415.1]
  EGA31_07675 [AZP80865.1]
  EGA31_11815 [AZP81577.1]
GT2
  EGA31_02285 (fragment) [AZP83616.1]
  EGA31_01120 [AZP79742.1]
  EGA31_11220 [AZP81479.1]
  EGA31_07715 [AZP80870.1]
  EGA31_19420 (MftF) [AZP82874.1]
  EGA31_18225 [AZP82674.1]
  EGA31_03015 [AZP80060.1]
  EGA31_07735 [AZP80874.1]
  EGA31_01265 [AZP79766.1]
  EGA31_03000 [AZP80057.1]
GT4
  EGA31_14275 [AZP81998.1]
  EGA31_22155 [AZP83350.1]
  EGA31_20080 [AZP82994.1]
  EGA31_05970 [AZP80573.1]
  EGA31_03105 [AZP80078.1]
  EGA31_04015 [AZP80234.1]
  EGA31_11855 [AZP81584.1]
  EGA31_09905 [AZP81249.1]
  EGA31_06735 (GlgA) [AZP80710.1]
  EGA31_13580 [AZP81880.1]
  EGA31_10535 [AZP81364.1]
  EGA31_20485 (MshA) [AZP83063.1]
  EGA31_13620 [AZP81887.1]
  EGA31_03020 [AZP80061.1]
GT9
  EGA31_02985 [AZP80055.1]
GT20
  EGA31_17525 [AZP82550.1]
GT28
  EGA31_10680 (MurG) [AZP81391.1]
GT35
  EGA31_16460 [AZP82370.1]
GT39
  EGA31_13675 [AZP81897.1]
GT51
  EGA31_00370 [AZP79615.1]
  EGA31_18450 [AZP82710.1]
GT53
  EGA31_01225 [AZP79759.1]
  EGA31_01205 [AZP79755.1]
  EGA31_01200 [AZP79754.1]
GT81
  EGA31_06710 [AZP80705.1]
GT83
  EGA31_21415 [AZP83224.1]
  EGA31_08285 [AZP80973.1]
GT85
  EGA31_01230 [AZP79760.1]
GT87
  EGA31_06425 [AZP80657.1]
  EGA31_10570 [AZP81371.1]
GT89
  EGA31_01135 [AZP83593.1]
GT119
  EGA31_10675 (FtsW) [AZP81390.1]
  EGA31_00115 [AZP79570.1]
GTnc
  EGA31_03025 [AZP80062.1]
  EGA31_13585 [AZP83786.1]
CE1
  EGA31_12165 [AZP81636.1]
  EGA31_22820 [AZP83468.1]
  EGA31_01145 [AZP83594.1]
  EGA31_01140 [AZP79744.1]
CE4
  EGA31_06050 [AZP80588.1]
CE5
  EGA31_18845 [AZP82780.1]
  EGA31_10035 [AZP81274.1]
  EGA31_23010 [AZP83501.1]
  EGA31_09120 [AZP81118.1]
  EGA31_15815 [AZP83829.1]
  EGA31_11785 [AZP81571.1]
  EGA31_19830 [AZP82950.1]
  EGA31_11875 [AZP81588.1]
  EGA31_02030 [AZP83611.1]
  EGA31_19825 [AZP83887.1]
CE9
  EGA31_01900 (fragment) [AZP79870.1]
  EGA31_01905 [AZP79871.1]
CE14
  EGA31_13215 (McA) [AZP81820.1]
  EGA31_06480 [AZP80666.1]
CBM2
  EGA31_11640 [AZP81549.1]
CBM48+GH13
  EGA31_07925 (GlgX) [AZP80909.1]
  EGA31_07915 (TreZ) [AZP80907.1]
  EGA31_16470 (GlgB) [AZP82372.1]
  EGA31_02940 (GlgX) [AZP80048.1]